One subsystem of Path2Models BMID000000140961, a genome-scale metabolic model of Burkholderia multivorans (strain ATCC 17616 / 249): 1 reaction and 2 genes.
The model assigns no subsystems; reactions are grouped by the KEGG pathway of their KEGG reaction, so a group may be only a fragment of its pathway. Arrows are two-way because the pipeline did not curate directions.

- 2 H2O + gamma-linolenate + an oxidized electron acceptor ⇌ AH2 + linoleate + dioxygen in the intracellular. Linoleoyl-CoA,hydrogen-donor:oxygen oxidoreductase (EC 1.14.19.-, 1.14.19.3), encoded by MetaCyc_GIYO_5272_MONOMER or MetaCyc_GIYO_2643_MONOMER.

Subsystem: Linoleic acid metabolism